One subsystem of AGORA2 Clostridium ihumii AP5, a genome-scale metabolic model of Clostridium ihumii AP5, version 2.01: 4 reactions and 4 genes.

reaction | equation | compartment | EC | gene rule | PMID
D-Fructose 1-Phosphate D-Glyceraldehyde-3-Phosphate-Lyase | D-Fructose 1-phosphate ⇌ Dihydroxyacetone phosphate + D-Glyceraldehyde | cytosol | 4.1.2.13 | BN346_RS03070 | -
Mannose-1-Phosphate Guanylyltransferase (GDP) | GDP + H+ + D-Mannose 1-phosphate → GDP-alpha-D-mannose(2-) + phosphate | cytosol | 2.7.7.22 | BN346_RS00755 | -
Phosphomannomutase | D-Mannose 1-phosphate ⇌ D-Mannose 6-phosphate | cytosol | 5.4.2.8 | BN346_RS00765 | -
Mannose-6-Phosphate Isomerase | D-Mannose 6-phosphate ⇌ D-Fructose 6-phosphate | cytosol | 5.3.1.8 | BN346_RS18835 | -

Genes: BN346_RS03070, BN346_RS00755, BN346_RS18835, BN346_RS00765

Subsystem: Fructose and mannose metabolism